Folate biosynthesis - Herbaspirillum seropedicae SmR1
KEGG pathway hse00790
Organism: Herbaspirillum seropedicae SmR1 (Prokaryotes > Bacteria > Betaproteobacteria > Herbaspirillum)
The steps and any description are KEGG's general ones. This genome's genes are matched to them by orthology.
Class: Metabolism > Metabolism of cofactors and vitamins

[Tetrahydrofolate biosynthesis, GTP => THF (module M00126, complete in this genome)]
1. GTP => Formamidopyrimidine nucleoside triphosphate. GTP + H2O <=> Formamidopyrimidine nucleoside triphosphate (R00428, EC 3.5.4.16). Catalysed by GTP cyclohydrolase IA: folE (Hsero_4746); GTP cyclohydrolase IB: Hsero_2545.
2. Formamidopyrimidine nucleoside triphosphate => 2,5-Diaminopyrimidine nucleoside triphosphate. Formamidopyrimidine nucleoside triphosphate + H2O <=> 2,5-Diaminopyrimidine nucleoside triphosphate + Formate (R05046, EC 3.5.4.16). Catalysed by GTP cyclohydrolase IA: folE; GTP cyclohydrolase IB: Hsero_2545.
3. 2,5-Diaminopyrimidine nucleoside triphosphate <=> 2,5-Diamino-6-(5'-triphosphoryl-3',4'-trihydroxy-2'-oxopentyl)-amino-4-oxopyrimidine (R05048, EC 3.5.4.16). Catalysed by GTP cyclohydrolase IA: folE; GTP cyclohydrolase IB: Hsero_2545.
4. 2,5-Diamino-6-(5'-triphosphoryl-3',4'-trihydroxy-2'-oxopentyl)-amino-4-oxopyrimidine => 7,8-Dihydroneopterin 3'-triphosphate. 7,8-Dihydroneopterin 3'-triphosphate + H2O <=> 2,5-Diamino-6-(5'-triphosphoryl-3',4'-trihydroxy-2'-oxopentyl)-amino-4-oxopyrimidine (R04639, EC 3.5.4.16). Catalysed by GTP cyclohydrolase IA: folE; GTP cyclohydrolase IB: Hsero_2545.
5. 7,8-Dihydroneopterin 3'-triphosphate => Dihydroneopterin phosphate. 7,8-Dihydroneopterin 3'-triphosphate + H2O <=> Dihydroneopterin phosphate + Diphosphate (R04638, EC 3.6.1.67). Catalysed by dihydroneopterin triphosphate diphosphatase: ntpA (Hsero_0236).
6. Dihydroneopterin phosphate => 7,8-Dihydroneopterin. Reaction R04621. No gene is listed for this step.
* Alternative to steps 5-6: 7,8-Dihydroneopterin 3'-triphosphate => 7,8-Dihydroneopterin. 7,8-Dihydroneopterin 3'-triphosphate + 3 H2O <=> 7,8-Dihydroneopterin + 3 Orthophosphate (R04620, EC 3.1.3.1). Catalysed by alkaline phosphatase D: phoA (Hsero_0580).
7. 7,8-Dihydroneopterin => 6-(Hydroxymethyl)-7,8-dihydropterin. 7,8-Dihydroneopterin <=> Glycolaldehyde + 6-(Hydroxymethyl)-7,8-dihydropterin (R03504, EC 4.1.2.25). Catalysed by 7,8-dihydroneopterin aldolase/epimerase/oxygenase: folB (Hsero_4400).
8. 6-(Hydroxymethyl)-7,8-dihydropterin => 6-Hydroxymethyl-7,8-dihydropterin diphosphate. ATP + 6-(Hydroxymethyl)-7,8-dihydropterin <=> AMP + 6-Hydroxymethyl-7,8-dihydropterin diphosphate (R03503, EC 2.7.6.3). Catalysed by 2-amino-4-hydroxy-6-hydroxymethyldihydropteridine diphosphokinase: folK (Hsero_0628).
9. From the product of step 7: 6-(Hydroxymethyl)-7,8-dihydropterin => Dihydropteroate. 6-(Hydroxymethyl)-7,8-dihydropterin + 4-Aminobenzoate <=> Dihydropteroate + H2O (R03066, EC 2.5.1.15). Catalysed by dihydropteroate synthase: folP (Hsero_1384).
10. From the product of step 8: 6-Hydroxymethyl-7,8-dihydropterin diphosphate => Dihydropteroate. 6-Hydroxymethyl-7,8-dihydropterin diphosphate + 4-Aminobenzoate <=> Diphosphate + Dihydropteroate (R03067, EC 2.5.1.15). Catalysed by dihydropteroate synthase: folP.
11. Dihydropteroate => Dihydrofolate. ATP + Dihydropteroate + L-Glutamate <=> ADP + Orthophosphate + Dihydrofolate (R02237, EC 6.3.2.12, 6.3.2.17). Catalysed by dihydrofolate synthase / folylpolyglutamate synthase: folC (Hsero_3289).
12. Dihydrofolate <=> Tetrahydrofolate. Tetrahydrofolate + NAD+ <=> Dihydrofolate + NADH + H+ (R00936, EC 1.5.1.3). Catalysed by dihydrofolate reductase: folA (Hsero_3450). Alternatively: Tetrahydrofolate + NADP+ <=> Dihydrofolate + NADPH + H+ (R00939, EC 1.5.1.3). Catalysed by dihydrofolate reductase: folA.

[PreQ1 biosynthesis, GTP => 7-Aminomethyl-7-deazaguanine (module M00988, complete in this genome)]
1. GTP => Formamidopyrimidine nucleoside triphosphate. Reaction R00428 (folE, Hsero_2545), as in step 1 of module M00126.
2. Formamidopyrimidine nucleoside triphosphate => 2,5-Diaminopyrimidine nucleoside triphosphate. Reaction R05046 (folE, Hsero_2545), as in step 2 of module M00126.
3. 2,5-Diaminopyrimidine nucleoside triphosphate => 2,5-Diamino-6-(5'-triphosphoryl-3',4'-trihydroxy-2'-oxopentyl)-amino-4-oxopyrimidine. Reaction R05048 (folE, Hsero_2545), as in step 3 of module M00126.
4. 2,5-Diamino-6-(5'-triphosphoryl-3',4'-trihydroxy-2'-oxopentyl)-amino-4-oxopyrimidine => 7,8-Dihydroneopterin 3'-triphosphate. Reaction R04639 (folE, Hsero_2545), as in step 4 of module M00126.
5. 7,8-Dihydroneopterin 3'-triphosphate => 6-Carboxy-5,6,7,8-tetrahydropterin. 7,8-Dihydroneopterin 3'-triphosphate + H2O <=> 6-Carboxy-5,6,7,8-tetrahydropterin + Acetaldehyde + Triphosphate (R09959, EC 4.1.2.50). Catalysed by 6-pyruvoyltetrahydropterin/6-carboxytetrahydropterin synthase: Hsero_2211.
6. 6-Carboxy-5,6,7,8-tetrahydropterin => 7-Carboxy-7-carbaguanine. 6-Carboxy-5,6,7,8-tetrahydropterin <=> 7-Carboxy-7-carbaguanine + Ammonia (R10002, EC 4.3.99.3). Catalysed by 7-carboxy-7-deazaguanine synthase: Hsero_2210.
7. 7-Carboxy-7-carbaguanine => 7-Cyano-7-carbaguanine. 2 ATP + Ammonia + 7-Carboxy-7-carbaguanine <=> 2 AMP + 2 Diphosphate + 7-Cyano-7-carbaguanine (R09978, EC 6.3.4.20). Catalysed by 7-cyano-7-deazaguanine synthase: Hsero_4177.
8. 7-Cyano-7-carbaguanine => 7-Aminomethyl-7-carbaguanine. 7-Aminomethyl-7-carbaguanine + 2 NADP+ <=> 7-Cyano-7-carbaguanine + 2 NADPH + 2 H+ (R07605, EC 1.7.1.13). Catalysed by 7-cyano-7-deazaguanine reductase: Hsero_3909.

[Molybdenum cofactor biosynthesis, GTP => molybdenum cofactor (module M00880, complete in this genome)]
1. GTP => (8S)-3',8-Cyclo-7,8-dihydroguanosine 5'-triphosphate. GTP + S-Adenosyl-L-methionine + Reduced acceptor <=> (8S)-3',8-Cyclo-7,8-dihydroguanosine 5'-triphosphate + 5'-Deoxyadenosine + L-Methionine + Acceptor (R09394, EC 4.1.99.22). Catalysed by GTP 3',8-cyclase: moaA (Hsero_3644), moaA (Hsero_1884).
2. (8S)-3',8-Cyclo-7,8-dihydroguanosine 5'-triphosphate => Precursor Z. (8S)-3',8-Cyclo-7,8-dihydroguanosine 5'-triphosphate + H2O <=> Precursor Z + Diphosphate (R11372, EC 4.6.1.17). Catalysed by cyclic pyranopterin monophosphate synthase: moaC (Hsero_0661).
3. Precursor Z => Molybdopterin. Precursor Z + 2 Thiocarboxy-[sulfur-carrier protein] <=> Molybdopterin + 2 Sulfur-carrier protein (R09395, EC 2.8.1.12). Catalysed by molybdopterin synthase catalytic subunit: moaE (Hsero_2101).
4. Molybdopterin => Adenylated molybdopterin. ATP + Molybdopterin <=> Diphosphate + Adenylated molybdopterin (R09726, EC 2.7.7.75). Catalysed by molybdopterin adenylyltransferase: mog (Hsero_1855).
5. Adenylated molybdopterin => Molybdoenzyme molybdenum cofactor. Adenylated molybdopterin + Molybdate <=> Molybdoenzyme molybdenum cofactor + AMP + H2O (R09735, EC 2.10.1.1). Catalysed by molybdopterin molybdotransferase: moeA (Hsero_2097), moeA (Hsero_1882).

[Further reactions]
* GTP => 2,5-Diamino-6-(5-phospho-D-ribosylamino)pyrimidin-4(3H)-one. GTP + 4 H2O <=> Formate + 2,5-Diamino-6-(5-phospho-D-ribosylamino)pyrimidin-4(3H)-one + 2 Orthophosphate (R00425, EC 3.5.4.25). Catalysed by GTP cyclohydrolase II: ribA (Hsero_4767); 3,4-dihydroxy 2-butanone 4-phosphate synthase / GTP cyclohydrolase II: ribAB (Hsero_3586).
* 7,8-Dihydroneopterin 3'-triphosphate => 6-Pyruvoyltetrahydropterin. 7,8-Dihydroneopterin 3'-triphosphate <=> 6-Pyruvoyltetrahydropterin + Triphosphate (R04286, EC 4.2.3.12). Catalysed by 6-pyruvoyltetrahydropterin/6-carboxytetrahydropterin synthase: Hsero_2211.
* 7,8-Dihydroneopterin => 7,8-Dihydroxanthopterin. 7,8-Dihydroneopterin + Oxygen <=> 7,8-Dihydroxanthopterin + Formate + Glycolaldehyde (R11037, EC 1.13.11.81). Catalysed by 7,8-dihydroneopterin aldolase/epimerase/oxygenase: folB.
* 7,8-Dihydroneopterin <=> 7,8-Dihydromonapterin (R11073, EC 5.1.99.8). Catalysed by 7,8-dihydroneopterin aldolase/epimerase/oxygenase: folB.
* Dihydrofolate <=> Folate. Dihydrofolate + NAD+ <=> Folate + NADH + H+ (R02235, EC 1.5.1.3). Catalysed by dihydrofolate reductase: folA.
* Folate => Tetrahydrofolate. Tetrahydrofolate + 2 NAD+ <=> Folate + 2 NADH + 2 H+ (R00937, EC 1.5.1.3). Catalysed by dihydrofolate reductase: folA.
* Tetrahydrofolate <=> THF-L-glutamate. ATP + Tetrahydrofolate + L-Glutamate <=> ADP + Orthophosphate + THF-L-glutamate (R00942, EC 6.3.2.17). Catalysed by dihydrofolate synthase / folylpolyglutamate synthase: folC.
* Folate => Tetrahydrofolate. Tetrahydrofolate + 2 NADP+ <=> Folate + 2 NADPH + 2 H+ (R00940, EC 1.5.1.3). Catalysed by dihydrofolate reductase: folA.
* Dihydrofolate <=> Folate. Dihydrofolate + NADP+ <=> Folate + NADPH + H+ (R02236, EC 1.5.1.3). Catalysed by dihydrofolate reductase: folA.
* Tetrahydrobiopterin => 4a-Hydroxytetrahydrobiopterin. L-Phenylalanine + Tetrahydrobiopterin + Oxygen <=> L-Tyrosine + 4a-Hydroxytetrahydrobiopterin (R07211, EC 1.14.16.1). Catalysed by phenylalanine-4-hydroxylase: phhA (Hsero_4280).
* 4a-Hydroxytetrahydrobiopterin => Dihydrobiopterin. 4a-Hydroxytetrahydrobiopterin <=> Dihydrobiopterin + H2O (R04734, EC 4.2.1.96). Catalysed by 4a-hydroxytetrahydrobiopterin dehydratase: Hsero_1432.
* 7,8-Dihydrobiopterin => Tetrahydrobiopterin. Tetrahydrobiopterin + NADP+ <=> 7,8-Dihydrobiopterin + NADPH + H+ (R11765, EC 1.5.1.3). Catalysed by dihydrofolate reductase: folA.
* Molybdoenzyme molybdenum cofactor => Guanylyl molybdenum cofactor. Molybdoenzyme molybdenum cofactor + GTP <=> Guanylyl molybdenum cofactor + Diphosphate (R11581, EC 2.7.7.77). Catalysed by molybdenum cofactor guanylyltransferase: mobA (Hsero_1883).
* Molybdoenzyme molybdenum cofactor => Cytidylyl molybdenum cofactor. Molybdoenzyme molybdenum cofactor + CTP <=> Cytidylyl molybdenum cofactor + Diphosphate (R11582, EC 2.7.7.76). Catalysed by molybdenum cofactor cytidylyltransferase: Hsero_1335.
* Chorismate => 4-Amino-4-deoxychorismate. Chorismate + L-Glutamine <=> 4-Amino-4-deoxychorismate + L-Glutamate (R01716, EC 2.6.1.85). Catalysed by para-aminobenzoate synthetase / 4-amino-4-deoxychorismate lyase: pabB (Hsero_1524).
* 4-Amino-4-deoxychorismate => 4-Aminobenzoate. 4-Amino-4-deoxychorismate <=> 4-Aminobenzoate + Pyruvate (R05553, EC 4.1.3.38). Catalysed by para-aminobenzoate synthetase / 4-amino-4-deoxychorismate lyase: pabB.
* THF-polyglutamate <=> THF-polyglutamate. ATP + THF-polyglutamate(n) + L-Glutamate <=> ADP + Orthophosphate + THF-polyglutamate(n+1) (R04241, EC 6.3.2.17). Catalysed by dihydrofolate synthase / folylpolyglutamate synthase: folC.

[Modules complete in this genome]
* Tetrahydrofolate biosynthesis, GTP => THF (M00126)
* Molybdenum cofactor biosynthesis, GTP => molybdenum cofactor (M00880)
* PreQ1 biosynthesis, GTP => 7-Aminomethyl-7-deazaguanine (M00988)
